Fluorobenzoate degradation - Sinorhizobium americanum
KEGG pathway same00364
Organism: Sinorhizobium americanum (Prokaryotes > Bacteria > Alphaproteobacteria > Sinorhizobium)
Genes are placed on KEGG's reference pathway by orthology. The organism may not use every step.
Class: Metabolism > Xenobiotics biodegradation and metabolism

## Reactions
2-Bromomaleylacetate => 2-Maleylacetate. 2-Bromomaleylacetate + NADH + H+ <=> 2-Maleylacetate + NAD+ + Bromide (R07781, EC 1.3.1.32). Catalysed by maleylacetate reductase: tftE (SAMCFNEI73_pC1524).
Bromoxynil => 3,5-Dibromo-4-hydroxybenzamide. Bromoxynil + H2O <=> 3,5-Dibromo-4-hydroxybenzamide (R07780, EC 4.2.1.84). Catalysed by nitrile hydratase subunit alpha: nthA (SAMCFNEI73_Ch2388); nitrile hydratase subunit beta: nthB (SAMCFNEI73_Ch2387).
